UDP-alpha-D-glucuronate biosynthesis in Aureobasidium melanogenum CBS 110374

Class: Nucleotide-sugar biosynthesis. Proteins placed by automatic annotation (unreviewed entries).

Sub-pathway: UDP-alpha-D-glucuronate from UDP-alpha-D-glucose
Step 1 of 1: UDP-glucose 6-dehydrogenase (EC 1.1.1.22). Genes: M437DRAFT_51421 (A0A074VV07)
  UDP-alpha-D-glucose + 2 NAD(+) + H2O = UDP-alpha-D-glucuronate + 2 NADH + 3 H(+) [RHEA:23596]
